A KEGG organism pathway
Organism: Anaerohalosphaera lusitana (Prokaryotes > Bacteria > Planctomycetota > Anaerohalosphaera)
Projected from a reference pathway through KEGG orthologs, so not all of it need apply to this organism.

Reactions:
L-Leucine <=> 4-Methyl-2-oxopentanoate. L-Leucine + 2-Oxoglutarate <=> 4-Methyl-2-oxopentanoate + L-Glutamate (R01090, EC 2.6.1.42). Catalysed by branched-chain amino acid aminotransferase: dat_1 (STSP2_00897), ilvE (STSP2_03471).
4-Methyl-2-oxopentanoate + Thiamin diphosphate => 3-Methyl-1-hydroxybutyl-ThPP. 4-Methyl-2-oxopentanoate + Thiamin diphosphate <=> 3-Methyl-1-hydroxybutyl-ThPP + CO2 (R07601, EC 1.2.4.4). Catalysed by 2-oxoisovalerate dehydrogenase E1 component: acoA_1 (STSP2_02442).
3-Methyl-1-hydroxybutyl-ThPP + Enzyme N6-(lipoyl)lysine <=> [Dihydrolipoyllysine-residue (2-methylpropanoyl)transferase] S-(3-methylbutanoyl)dihydrolipoyllysine + Thiamin diphosphate (R07602, EC 1.2.4.4). Catalysed by 2-oxoisovalerate dehydrogenase E1 component: acoA_1.
Enzyme N6-(dihydrolipoyl)lysine => Enzyme N6-(lipoyl)lysine. Enzyme N6-(dihydrolipoyl)lysine + NAD+ <=> Enzyme N6-(lipoyl)lysine + NADH + H+ (R07618, EC 1.8.1.4). Catalysed by dihydrolipoyl dehydrogenase: pdhD_1 (STSP2_02443), pdhD_2 (STSP2_03339).
3-Methyl-2-oxobutanoic acid + Thiamin diphosphate => 2-Methyl-1-hydroxypropyl-ThPP. 3-Methyl-2-oxobutanoic acid + Thiamin diphosphate <=> 2-Methyl-1-hydroxypropyl-ThPP + CO2 (R07599, EC 1.2.4.4). Catalysed by 2-oxoisovalerate dehydrogenase E1 component: acoA_1.
2-Methyl-1-hydroxypropyl-ThPP + Enzyme N6-(lipoyl)lysine <=> [Dihydrolipoyllysine-residue (2-methylpropanoyl)transferase] S-(2-methylpropanoyl)dihydrolipoyllysine + Thiamin diphosphate (R07600, EC 1.2.4.4). Catalysed by 2-oxoisovalerate dehydrogenase E1 component: acoA_1.
(S)-3-Methyl-2-oxopentanoic acid + Thiamin diphosphate => 2-Methyl-1-hydroxybutyl-ThPP. (S)-3-Methyl-2-oxopentanoic acid + Thiamin diphosphate <=> 2-Methyl-1-hydroxybutyl-ThPP + CO2 (R07603, EC 1.2.4.4). Catalysed by 2-oxoisovalerate dehydrogenase E1 component: acoA_1.
Enzyme N6-(lipoyl)lysine + 2-Methyl-1-hydroxybutyl-ThPP => [Dihydrolipoyllysine-residue (2-methylpropanoyl)transferase] S-(2-methylbutanoyl)dihydrolipoyllysine + Thiamin diphosphate. 2-Methyl-1-hydroxybutyl-ThPP + Enzyme N6-(lipoyl)lysine <=> [Dihydrolipoyllysine-residue (2-methylpropanoyl)transferase] S-(2-methylbutanoyl)dihydrolipoyllysine + Thiamin diphosphate (R07604, EC 1.2.4.4). Catalysed by 2-oxoisovalerate dehydrogenase E1 component: acoA_1.
L-Valine <=> 3-Methyl-2-oxobutanoic acid. L-Valine + 2-Oxoglutarate <=> 3-Methyl-2-oxobutanoic acid + L-Glutamate (R01214, EC 2.6.1.42). Catalysed by branched-chain amino acid aminotransferase: dat_1, ilvE.
L-Isoleucine <=> (S)-3-Methyl-2-oxopentanoic acid. L-Isoleucine + 2-Oxoglutarate <=> (S)-3-Methyl-2-oxopentanoic acid + L-Glutamate (R02199, EC 2.6.1.42). Catalysed by branched-chain amino acid aminotransferase: dat_1, ilvE.

Other genes on the map:
garR (STSP2_01552): 2-hydroxy-3-oxopropionate reductase

Name of this pathway: Valine, leucine and isoleucine degradation - Anaerohalosphaera lusitana
KEGG pathway alus00280
Class: Metabolism > Amino acid metabolism
